Tyrosine metabolism - Pyruvatibacter mobilis
KEGG pathway pmob00350
Organism: Pyruvatibacter mobilis (Prokaryotes > Bacteria > Alphaproteobacteria > Pyruvatibacter)
Projected from a reference pathway through KEGG orthologs, so not all of it need apply to this organism.
Class: Metabolism > Amino acid metabolism

Reactions
  L-Tyrosine <=> 3-(4-Hydroxyphenyl)pyruvate. L-Tyrosine + 2-Oxoglutarate <=> 3-(4-Hydroxyphenyl)pyruvate + L-Glutamate (R00734, EC 2.6.1.1, 2.6.1.9). Catalysed by aspartate aminotransferase: HG718_02930; histidinol-phosphate aminotransferase: HG718_00215.
  Tyramine => 4-Hydroxyphenylacetaldehyde. Tyramine + H2O + Oxygen <=> 4-Hydroxyphenylacetaldehyde + Ammonia + Hydrogen peroxide (R02382, EC 1.4.3.4). Catalysed by monoamine oxidase: HG718_02460.
  Succinate semialdehyde => Succinate. Succinate semialdehyde + NAD+ + H2O <=> Succinate + NADH + H+ (R00713, EC 1.2.1.16). Catalysed by succinate-semialdehyde dehydrogenase / glutarate-semialdehyde dehydrogenase: HG718_08610.
  Succinate semialdehyde => Succinate. Succinate semialdehyde + NADP+ + H2O <=> Succinate + NADPH + H+ (R00714, EC 1.2.1.16, 1.2.1.79). Catalysed by succinate-semialdehyde dehydrogenase / glutarate-semialdehyde dehydrogenase: HG718_08610.
  Dopamine => 3,4-Dihydroxyphenylacetaldehyde. Dopamine + H2O + Oxygen <=> 3,4-Dihydroxyphenylacetaldehyde + Ammonia + Hydrogen peroxide (R04300, EC 1.4.3.4). Catalysed by monoamine oxidase: HG718_02460.
  3-Methoxytyramine => 3-Methoxy-4-hydroxyphenylacetaldehyde. 3-Methoxytyramine + H2O + Oxygen <=> 3-Methoxy-4-hydroxyphenylacetaldehyde + Hydrogen peroxide + Ammonia (R04890, EC 1.4.3.4). Catalysed by monoamine oxidase: HG718_02460.
  L-Noradrenaline => 3,4-Dihydroxymandelaldehyde. L-Noradrenaline + H2O + Oxygen <=> 3,4-Dihydroxymandelaldehyde + Ammonia + Hydrogen peroxide (R02532, EC 1.4.3.4). Catalysed by monoamine oxidase: HG718_02460.
  L-Normetanephrine => 3-Methoxy-4-hydroxyphenylglycolaldehyde. L-Normetanephrine + H2O + Oxygen <=> 3-Methoxy-4-hydroxyphenylglycolaldehyde + Ammonia + Hydrogen peroxide (R04893, EC 1.4.3.4). Catalysed by monoamine oxidase: HG718_02460.
  L-Adrenaline => 3,4-Dihydroxymandelaldehyde. L-Adrenaline + H2O + Oxygen <=> 3,4-Dihydroxymandelaldehyde + Methylamine + Hydrogen peroxide (R02919, EC 1.4.3.4). Catalysed by monoamine oxidase: HG718_02460.
  L-Metanephrine => 3-Methoxy-4-hydroxyphenylglycolaldehyde. L-Metanephrine + H2O + Oxygen <=> 3-Methoxy-4-hydroxyphenylglycolaldehyde + Hydrogen peroxide + Methylamine (R04894, EC 1.4.3.4). Catalysed by monoamine oxidase: HG718_02460.
  3,4-Dihydroxyphenylethyleneglycol <=> 3,4-Dihydroxymandelaldehyde. 3,4-Dihydroxyphenylethyleneglycol + NAD+ <=> 3,4-Dihydroxymandelaldehyde + NADH + H+ (R04880, EC 1.1.1.1). Catalysed by S-(hydroxymethyl)glutathione dehydrogenase / alcohol dehydrogenase: HG718_06690; alcohol dehydrogenase, propanol-preferring: HG718_08240.
